One subsystem of AGORA2 Anaerococcus senegalensis JC48, a genome-scale metabolic model of Anaerococcus senegalensis JC48, version 2.01: 151 reactions and 16 genes.

1. 14-methyl-hexa-decanoyl-ACP[acyl-carrier-protein] transferase, EC 2.3.1.180
   14-methyl-hexa-decanoyl-ACP + CoA ⇌ acyl carrier protein + fa12coa,Anteiso-C17:0 CoA Anteisoheptadecanoyl-CoA  (cytosol)

2. 2-methylbutanoyl-CoA[acyl-carrier-protein] transferase, EC 2.3.1.180
   2-methylbutanoyl-CoA(4-) + acyl carrier protein ⇌ 2-methylbutanoyl-ACP,2-methylbutyryl-ACP + CoA  (cytosol)

3. 15-methyl-hexa-decanoyl-ACP[acyl-carrier-protein] transferase, EC 2.3.1.180
   15-methyl-hexa-decanoyl-ACP + CoA ⇌ acyl carrier protein + fa11coa, Iso-C17:0 CoA Isoheptadecanoyl-CoA  (cytosol)

4. 3-methylbutanoyl-CoA[acyl-carrier-protein] transferase, EC 2.3.1.180
   acyl carrier protein + Isovaleryl-CoA ⇌ 3-methylbutanoyl-ACP,isovaleryl-ACP + CoA  (cytosol)

5. isoheptadecanoyl-1-acylglycerol-3-phosphate O-acyltransferase, EC 2.3.1.51
   1-isoheptadecanoyl-sn-glycerol 3-phosphate (15-methyl-hexadecanoyl, iso-C17) + fa11coa, Iso-C17:0 CoA Isoheptadecanoyl-CoA → CoA + 1,2-diisoheptadecanoyl-sn-glycerol 3-phosphate (15-methyl-hexadecanoyl, iso-C17)  (cytosol)
   Genes: ASHG_RS01555

6. isoheptadecanoyl-phosphatidate cytidylyltransferase, EC 2.7.7.41
   CTP + H+ + 1,2-diisoheptadecanoyl-sn-glycerol 3-phosphate (15-methyl-hexadecanoyl, iso-C17) → CDP-1,2-diisoheptadecanoylglycerol (15-methyl-hexadecanoyl, iso-C17) + Diphosphate  (cytosol)
   Genes: ASHG_RS04185

7. isoheptadecanoyl-CDPdiacylglycerolsn-glycerol-3-phosphate 3-phosphatidyltransferase, EC 2.7.8.5
   CDP-1,2-diisoheptadecanoylglycerol (15-methyl-hexadecanoyl, iso-C17) + Glycerol 3-phosphate → CMP + H+ + Phosphatidylglycerophosphate (15-methyl-hexadecanoyl, iso-C17)  (cytosol)
   Genes: ASHG_RS04095

8. isoheptadecanoyl-Phosphatidylglycerophosphate phosphohydrolase, EC 3.1.3.27
   H2O + Phosphatidylglycerophosphate (15-methyl-hexadecanoyl, iso-C17) → Phosphatidylglycerol (15-methyl-hexadecanoyl, iso-C17) + phosphate  (cytosol)
   Genes: ASHG_RS03985

9. isoheptadecanoyl-cardiolipin synthase, EC 2.7.8.-
   2 Phosphatidylglycerol (15-methyl-hexadecanoyl, iso-C17) ⇌ cardiolipin (15-methyl-hexadecanoyl, iso-C17) + Glycerol  (cytosol)

10. stearoyl-cardiolipin synthase, EC 2.7.8.-
   2 Phosphatidylglycerol (dioctadecanoyl, n-C18:0) ⇌ cardiolipin (tetraoctadecanoyl, n-C18:0) + Glycerol  (cytosol)

11. anteisoheptadecanoyl-cardiolipin synthase, EC 2.7.8.-
   2 Phosphatidylglycerol (14-methyl-hexadecanoyl, anteiso-C17) ⇌ cardiolipin (14-methyl-hexadecanoyl, anteiso-C17) + Glycerol  (cytosol)

12. Glycerol dehydrogenase, EC 1.1.1.6
   Glycerol + NAD+ → glycerone + H+ + NADH  (cytosol)
   Genes: ASHG_RS02795

13. dihydroxyacetone kinase, EC 2.7.1.29
   ATP + glycerone → ADP + Dihydroxyacetone phosphate + H+  (cytosol)
   Genes: ASHG_RS00475 or ASHG_RS00470

14. Glycerol-3-Phosphate Dehydrogenase (NAD), EC 1.1.1.94
   Glycerol 3-phosphate + NAD+ ⇌ Dihydroxyacetone phosphate + H+ + NADH  (cytosol)
   Genes: ASHG_RS05455 or ASHG_RS02125

15. Glycerol Kinase, EC 2.7.1.30
   ATP + Glycerol → ADP + Glycerol 3-phosphate + H+  (cytosol)
   Genes: ASHG_RS07460

16. glycerol-3-phosphate acyltransferase (C12:0), EC 2.3.1.15
   Dodecanoyl-ACP (n-C12:0ACP) + Glycerol 3-phosphate → 1-acyl-sn-glycerol 3-phosphate(2-) + acyl carrier protein  (cytosol)
   Genes: ASHG_RS02130 and ASHG_RS03475

17. 1-tetradecanoyl-sn-glycerol 3-phosphate O-acyltransferase (n-C12:0), EC 2.3.1.51
   1-acyl-sn-glycerol 3-phosphate(2-) + Dodecanoyl-ACP (n-C12:0ACP) → acyl carrier protein + 1,2-didodecanoyl-sn-glycerol 3-phosphate  (cytosol)
   Genes: ASHG_RS01555

18. CDP-diacylglycerol synthetase (n-C12:0), EC 2.7.7.41
   CTP + H+ + 1,2-didodecanoyl-sn-glycerol 3-phosphate → CDP-1,2-didodecanoylglycerol + Diphosphate  (cytosol)
   Genes: ASHG_RS04185

19. Phosphatidylglycerol synthase (n-C12:0), EC 2.7.8.5
   CDP-1,2-didodecanoylglycerol + Glycerol 3-phosphate → CMP + H+ + Phosphatidylglycerophosphate (didodecanoyl, n-C12:0)  (cytosol)
   Genes: ASHG_RS04095

20. phosphatidylglycerol phosphate phosphatase (n-C14:0), EC 3.1.3.27
   H2O + Phosphatidylglycerophosphate (didodecanoyl, n-C12:0) → Phosphatidylglycerol (didodecanoyl, n-C12:0) + phosphate  (cytosol)
   Genes: ASHG_RS03985

21. Lysophospholipase L1 (2-acylglycerophosphotidate, n-C12:0), EC 3.1.1.5
   1-acyl-sn-glycerol 3-phosphate(2-) + H2O → laurate + Glycerol 3-phosphate + H+  (cytosol)
   Genes: ASHG_RS00540 or ASHG_RS06115

22. glycerol-3-phosphate acyltransferase (C14:0), EC 2.3.1.15
   Glycerol 3-phosphate + Myristoyl-ACP (n-C14:0ACP) → 1-tetradecanoyl-sn-glycerol 3-phosphate + acyl carrier protein  (cytosol)
   Genes: ASHG_RS02130 and ASHG_RS03475

23. myristoyl-1-acylglycerol-3-phosphate O-acyltransferase, EC 2.3.1.51
   1-tetradecanoyl-sn-glycerol 3-phosphate + Tetradecanoyl-CoA (n-C14:0CoA) → CoA + 1,2-ditetradecanoyl-sn-glycerol 3-phosphate  (cytosol)
   Genes: ASHG_RS01555

24. CDP-diacylglycerol synthetase (n-C14:0), EC 2.7.7.41
   CTP + H+ + 1,2-ditetradecanoyl-sn-glycerol 3-phosphate → CDP-1,2-ditetradecanoylglycerol + Diphosphate  (cytosol)
   Genes: ASHG_RS04185

25. Phosphatidylglycerol synthase (n-C14:0), EC 2.7.8.5
   CDP-1,2-ditetradecanoylglycerol + Glycerol 3-phosphate → CMP + H+ + Phosphatidylglycerophosphate (ditetradecanoyl, n-C14:0)  (cytosol)
   Genes: ASHG_RS04095

26. phosphatidylglycerol phosphate phosphatase (n-C14:0), EC 3.1.3.27
   H2O + Phosphatidylglycerophosphate (ditetradecanoyl, n-C14:0) → Phosphatidylglycerol (ditetradecanoyl, n-C14:0) + phosphate  (cytosol)
   Genes: ASHG_RS03985

27. 1-tetradecanoyl-sn-glycerol 3-phosphate O-acyltransferase (n-C14:0), EC 2.3.1.51
   1-tetradecanoyl-sn-glycerol 3-phosphate + Myristoyl-ACP (n-C14:0ACP) → acyl carrier protein + 1,2-ditetradecanoyl-sn-glycerol 3-phosphate  (cytosol)
   Genes: ASHG_RS01555

28. Lysophospholipase L1 (2-acylglycerophosphotidate, n-C14:0), EC 3.1.1.5
   1-tetradecanoyl-sn-glycerol 3-phosphate + H2O → Glycerol 3-phosphate + H+ + tetradecanoate (n-C14:0)  (cytosol)
   Genes: ASHG_RS06115 or ASHG_RS00540

29. glycerol-3-phosphate acyltransferase (C14:1), EC 2.3.1.15
   Glycerol 3-phosphate + cis-tetradec-7-enoyl-[acyl-carrier protein] (n-C14:1) → 1-tetradec-7-enoyl-sn-glycerol 3-phosphate + acyl carrier protein  (cytosol)
   Genes: ASHG_RS02130 and ASHG_RS03475

30. 1-tetradec-7-enoyl-sn-glycerol 3-phosphate O-acyltransferase (n-C14:1), EC 2.3.1.51
   1-tetradec-7-enoyl-sn-glycerol 3-phosphate + cis-tetradec-7-enoyl-[acyl-carrier protein] (n-C14:1) → acyl carrier protein + 1,2-ditetradec-7-enoyl-sn-glycerol 3-phosphate  (cytosol)
   Genes: ASHG_RS01555

31. CDP-diacylglycerol synthetase (n-C14:1), EC 2.7.7.41
   CTP + H+ + 1,2-ditetradec-7-enoyl-sn-glycerol 3-phosphate → CDP-1,2-ditetradec-7-enoylglycerol + Diphosphate  (cytosol)
   Genes: ASHG_RS04185

32. Phosphatidylglycerol synthase (n-C14:1), EC 2.7.8.5
   CDP-1,2-ditetradec-7-enoylglycerol + Glycerol 3-phosphate → CMP + H+ + Phosphatidylglycerophosphate (ditetradec-7-enoyl, n-C14:1)  (cytosol)
   Genes: ASHG_RS04095

33. phosphatidylglycerol phosphate phosphatase (n-C14:1), EC 3.1.3.27
   H2O + Phosphatidylglycerophosphate (ditetradec-7-enoyl, n-C14:1) → Phosphatidylglycerol (ditetradec-7-enoyl, n-C14:1) + phosphate  (cytosol)
   Genes: ASHG_RS03985

34. Lysophospholipase L1 (2-acylglycerophosphotidate, n-C14:1), EC 3.1.1.5
   1-tetradec-7-enoyl-sn-glycerol 3-phosphate + H2O → Glycerol 3-phosphate + H+ + tetradecenoate (n-C14:1)  (cytosol)
   Genes: ASHG_RS00540 or ASHG_RS06115

35. glycerol-3-phosphate acyltransferase (C16:0), EC 2.3.1.15
   Glycerol 3-phosphate + Palmitoyl-ACP (n-C16:0ACP) → 1-hexadecanoyl-sn-glycerol 3-phosphate + acyl carrier protein  (cytosol)
   Genes: ASHG_RS03475 and ASHG_RS02130

36. palmitoyl-1-acylglycerol-3-phosphate O-acyltransferase, EC 2.3.1.51
   1-hexadecanoyl-sn-glycerol 3-phosphate + Palmitoyl-CoA (n-C16:0CoA) → CoA + 1,2-dihexadecanoyl-sn-glycerol 3-phosphate  (cytosol)
   Genes: ASHG_RS01555

37. CDP-diacylglycerol synthetase (n-C16:0), EC 2.7.7.41
   CTP + H+ + 1,2-dihexadecanoyl-sn-glycerol 3-phosphate → CDP-1,2-dihexadecanoylglycerol + Diphosphate  (cytosol)
   Genes: ASHG_RS04185

38. Phosphatidylglycerol synthase (n-C16:0), EC 2.7.8.5
   CDP-1,2-dihexadecanoylglycerol + Glycerol 3-phosphate → CMP + H+ + Phosphatidylglycerophosphate (dihexadecanoyl, n-C16:0)  (cytosol)
   Genes: ASHG_RS04095

39. phosphatidylglycerol phosphate phosphatase (n-C16:0), EC 3.1.3.27
   H2O + Phosphatidylglycerophosphate (dihexadecanoyl, n-C16:0) → Phosphatidylglycerol (dihexadecanoyl, n-C16:0) + phosphate  (cytosol)
   Genes: ASHG_RS03985

40. 1-hexadecanoyl-sn-glycerol 3-phosphate O-acyltransferase (n-C16:0), EC 2.3.1.51
   1-hexadecanoyl-sn-glycerol 3-phosphate + Palmitoyl-ACP (n-C16:0ACP) → acyl carrier protein + 1,2-dihexadecanoyl-sn-glycerol 3-phosphate  (cytosol)
   Genes: ASHG_RS01555

41. Lysophospholipase L1 (2-acylglycerophosphotidate, n-C16:0), EC 3.1.1.5
   1-hexadecanoyl-sn-glycerol 3-phosphate + H2O → Glycerol 3-phosphate + H+ + Hexadecanoate (n-C16:0)  (cytosol)
   Genes: ASHG_RS06115 or ASHG_RS00540

42. glycerol-3-phosphate acyltransferase (C16:1), EC 2.3.1.15
   Glycerol 3-phosphate + cis-hexadec-9-enoyl-[acyl-carrier protein] (n-C16:1) → 1-hexadec-9-enoyl-sn-glycerol 3-phosphate + acyl carrier protein  (cytosol)
   Genes: ASHG_RS03475 and ASHG_RS02130

43. 1-hexadec-7-enoyl-sn-glycerol 3-phosphate O-acyltransferase (n-C16:1), EC 2.3.1.51
   1-hexadec-9-enoyl-sn-glycerol 3-phosphate + cis-hexadec-9-enoyl-[acyl-carrier protein] (n-C16:1) → acyl carrier protein + 1,2-dihexadec-9-enoyl-sn-glycerol 3-phosphate  (cytosol)
   Genes: ASHG_RS01555

44. CDP-diacylglycerol synthetase (n-C16:1), EC 2.7.7.41
   CTP + H+ + 1,2-dihexadec-9-enoyl-sn-glycerol 3-phosphate → CDP-1,2-dihexadec-9-enoylglycerol + Diphosphate  (cytosol)
   Genes: ASHG_RS04185

45. Phosphatidylglycerol synthase (n-C16:1), EC 2.7.8.5
   CDP-1,2-dihexadec-9-enoylglycerol + Glycerol 3-phosphate → CMP + H+ + Phosphatidylglycerophosphate (dihexadec-9-enoyl, n-C16:1)  (cytosol)
   Genes: ASHG_RS04095

46. phosphatidylglycerol phosphate phosphatase (n-C16:1), EC 3.1.3.27
   H2O + Phosphatidylglycerophosphate (dihexadec-9-enoyl, n-C16:1) → Phosphatidylglycerol (dihexadec-9-enoyl, n-C16:1) + phosphate  (cytosol)
   Genes: ASHG_RS03985

47. Lysophospholipase L1 (2-acylglycerophosphotidate, n-C16:1), EC 3.1.1.5
   1-hexadec-9-enoyl-sn-glycerol 3-phosphate + H2O → Glycerol 3-phosphate + H+ + Hexadecenoate (n-C16:1)  (cytosol)
   Genes: ASHG_RS06115 or ASHG_RS00540

48. glycerol-3-phosphate acyltransferase (C18:0), EC 2.3.1.15
   Glycerol 3-phosphate + Octadecanoyl-ACP (n-C18:0ACP) → 1-octadecanoyl-sn-glycerol 3-phosphate + acyl carrier protein  (cytosol)
   Genes: ASHG_RS02130 and ASHG_RS03475

49. stearoyl-1-acylglycerol-3-phosphate O-acyltransferase, EC 2.3.1.51
   1-octadecanoyl-sn-glycerol 3-phosphate + Stearoyl-CoA (n-C18:0CoA) → CoA + 1,2-dioctadecanoyl-sn-glycerol 3-phosphate  (cytosol)
   Genes: ASHG_RS01555

50. CDP-diacylglycerol synthetase (n-C18:0), EC 2.7.7.41
   CTP + H+ + 1,2-dioctadecanoyl-sn-glycerol 3-phosphate → CDP-1,2-dioctadecanoylglycerol + Diphosphate  (cytosol)
   Genes: ASHG_RS04185

51. Phosphatidylglycerol synthase (n-C18:0), EC 2.7.8.5
   CDP-1,2-dioctadecanoylglycerol + Glycerol 3-phosphate → CMP + H+ + Phosphatidylglycerophosphate (dioctadecanoyl, n-C18:0)  (cytosol)
   Genes: ASHG_RS04095

52. phosphatidylglycerol phosphate phosphatase (n-C18:0), EC 3.1.3.27
   H2O + Phosphatidylglycerophosphate (dioctadecanoyl, n-C18:0) → Phosphatidylglycerol (dioctadecanoyl, n-C18:0) + phosphate  (cytosol)
   Genes: ASHG_RS03985

53. Phosphatidylserine syntase (n-C18:0), EC 2.7.8.8
   CDP-1,2-dioctadecanoylglycerol + L-serine → CMP + H+ + phosphatidylserine (dioctadecanoyl, n-C18:0)  (cytosol)

54. Phosphatidylserine decarboxylase (n-C18:0), EC 4.1.1.65
   H+ + phosphatidylserine (dioctadecanoyl, n-C18:0) → CO2 + phosphatidylethanolamine (dioctadecanoyl, n-C18:0)  (cytosol)

55. Phosphatidate phosphatase (n-C18:0), EC 3.1.3.4
   H2O + 1,2-dioctadecanoyl-sn-glycerol 3-phosphate → 1,2-Diacyl-sn-glycerol (dioctadecanoyl, n-C18:0) + phosphate  (cytosol)

56. diacylglycerol kinase (n-C18:0), EC 2.7.1.107
   1,2-Diacyl-sn-glycerol (dioctadecanoyl, n-C18:0) + ATP → ADP + H+ + 1,2-dioctadecanoyl-sn-glycerol 3-phosphate  (cytosol)
   Genes: ASHG_RS05155

57. 1-octadecanoyl-sn-glycerol 3-phosphate O-acyltransferase (n-C18:0), EC 2.3.1.51
   1-octadecanoyl-sn-glycerol 3-phosphate + Octadecanoyl-ACP (n-C18:0ACP) → acyl carrier protein + 1,2-dioctadecanoyl-sn-glycerol 3-phosphate  (cytosol)
   Genes: ASHG_RS01555

58. Lysophospholipase L1 (2-acylglycerophosphotidate, n-C18:0), EC 3.1.1.5
   1-octadecanoyl-sn-glycerol 3-phosphate + H2O → Glycerol 3-phosphate + H+ + octadecanoate (n-C18:0)  (cytosol)
   Genes: ASHG_RS06115 or ASHG_RS00540

59. glycerol-3-phosphate acyltransferase (C18:1), EC 2.3.1.15
   Glycerol 3-phosphate + cis-octadec-11-enoyl-[acyl-carrier protein] (n-C18:1) → 1-octadec-11-enoyl-sn-glycerol 3-phosphate + acyl carrier protein  (cytosol)
   Genes: ASHG_RS02130 and ASHG_RS03475

60. 1-octadec-7-enoyl-sn-glycerol 3-phosphate O-acyltransferase (n-C18:1), EC 2.3.1.51
   1-octadec-11-enoyl-sn-glycerol 3-phosphate + cis-octadec-11-enoyl-[acyl-carrier protein] (n-C18:1) → acyl carrier protein + 1,2-dioctadec-11-enoyl-sn-glycerol 3-phosphate  (cytosol)
   Genes: ASHG_RS01555

61. CDP-diacylglycerol synthetase (n-C18:1), EC 2.7.7.41
   CTP + H+ + 1,2-dioctadec-11-enoyl-sn-glycerol 3-phosphate → CDP-1,2-dioctadec-11-enoylglycerol + Diphosphate  (cytosol)
   Genes: ASHG_RS04185

62. Phosphatidylglycerol synthase (n-C18:1), EC 2.7.8.5
   CDP-1,2-dioctadec-11-enoylglycerol + Glycerol 3-phosphate → CMP + H+ + Phosphatidylglycerophosphate (dioctadec-11-enoyl, n-C18:1)  (cytosol)
   Genes: ASHG_RS04095

63. phosphatidylglycerol phosphate phosphatase (n-C18:1), EC 3.1.3.27
   H2O + Phosphatidylglycerophosphate (dioctadec-11-enoyl, n-C18:1) → Phosphatidylglycerol (dioctadec-11-enoyl, n-C18:1) + phosphate  (cytosol)
   Genes: ASHG_RS03985

64. Lysophospholipase L1 (2-acylglycerophosphotidate, n-C18:1), EC 3.1.1.5
   1-octadec-11-enoyl-sn-glycerol 3-phosphate + H2O → Glycerol 3-phosphate + H+ + octadecenoate (n-C18:1)  (cytosol)
   Genes: ASHG_RS00540 or ASHG_RS06115

65. anteisopentadecanoyl-glycerol-3-phosphate O-acyltransferase, EC 2.3.1.15
   fa4coa,Anteiso-C15:0 CoA Anteisopentadecanoyl-CoA + Glycerol 3-phosphate + H+ → 1-anteisopentadecanoyl-sn-glycerol 3-phosphate (12-methyl-tetradecanoyl, anteiso-C15) + CoA  (cytosol)
   Genes: ASHG_RS02130 and ASHG_RS03475

66. anteisopentadecanoyl-1-acylglycerol-3-phosphate O-acyltransferase, EC 2.3.1.51
   1-anteisopentadecanoyl-sn-glycerol 3-phosphate (12-methyl-tetradecanoyl, anteiso-C15) + fa4coa,Anteiso-C15:0 CoA Anteisopentadecanoyl-CoA → CoA + H+ + 1,2-dianteisopentadecanoyl-sn-glycerol 3-phosphate (12-methyl-tetradecanoyl, anteiso-C15)  (cytosol)
   Genes: ASHG_RS01555

67. anteisopentadecanoyl-phosphatidate cytidylyltransferase, EC 2.7.7.41
   CTP + H+ + 1,2-dianteisopentadecanoyl-sn-glycerol 3-phosphate (12-methyl-tetradecanoyl, anteiso-C15) → CDP-1,2-dianteisopentadecanoylglycerol (12-methyl-tetradecanoyl, anteiso-C15) + Diphosphate  (cytosol)
   Genes: ASHG_RS04185

68. anteisopentadecanoyl-CDPdiacylglycerolsn-glycerol-3-phosphate 3-phosphatidyltransferase, EC 2.7.8.5
   CDP-1,2-dianteisopentadecanoylglycerol (12-methyl-tetradecanoyl, anteiso-C15) + Glycerol 3-phosphate → CMP + H+ + Phosphatidylglycerophosphate (12-methyl-tetradecanoyl, anteiso-C15)  (cytosol)
   Genes: ASHG_RS04095

69. anteisopentadecanoyl-Phosphatidylglycerophosphate phosphohydrolase, EC 3.1.3.27
   H2O + Phosphatidylglycerophosphate (12-methyl-tetradecanoyl, anteiso-C15) → Phosphatidylglycerol (12-methyl-tetradecanoyl, anteiso-C15) + phosphate  (cytosol)
   Genes: ASHG_RS03985

70. anteisoheptadecanoyl-glycerol-3-phosphate O-acyltransferase, EC 2.3.1.15
   fa12coa,Anteiso-C17:0 CoA Anteisoheptadecanoyl-CoA + Glycerol 3-phosphate → 1-anteisoheptadecanoyl-sn-glycerol 3-phosphate (14-methyl-hexadecanoyl, anteiso-C17) + CoA  (cytosol)
   Genes: ASHG_RS02130 and ASHG_RS03475

71. anteisoheptadecanoyl-1-acylglycerol-3-phosphate O-acyltransferase, EC 2.3.1.51
   1-anteisoheptadecanoyl-sn-glycerol 3-phosphate (14-methyl-hexadecanoyl, anteiso-C17) + fa12coa,Anteiso-C17:0 CoA Anteisoheptadecanoyl-CoA → CoA + 1,2-dianteisoheptadecanoyl-sn-glycerol 3-phosphate (14-methyl-hexadecanoyl, anteiso-C17)  (cytosol)
   Genes: ASHG_RS01555

72. anteisoheptadecanoyl-phosphatidate cytidylyltransferase, EC 2.7.7.41
   CTP + H+ + 1,2-dianteisoheptadecanoyl-sn-glycerol 3-phosphate (14-methyl-hexadecanoyl, anteiso-C17) → CDP-1,2-dianteisoheptadecanoylglycerol (14-methyl-hexadecanoyl, anteiso-C17) + Diphosphate  (cytosol)
   Genes: ASHG_RS04185

73. anteisoheptadecanoyl-CDPdiacylglycerolsn-glycerol-3-phosphate 3-phosphatidyltransferase, EC 2.7.8.5
   CDP-1,2-dianteisoheptadecanoylglycerol (14-methyl-hexadecanoyl, anteiso-C17) + Glycerol 3-phosphate → CMP + H+ + Phosphatidylglycerophosphate (14-methyl-hexadecanoyl, anteiso-C17)  (cytosol)
   Genes: ASHG_RS04095

74. anteisoheptadecanoyl-Phosphatidylglycerophosphate phosphohydrolase, EC 3.1.3.27
   H2O + Phosphatidylglycerophosphate (14-methyl-hexadecanoyl, anteiso-C17) → Phosphatidylglycerol (14-methyl-hexadecanoyl, anteiso-C17) + phosphate  (cytosol)
   Genes: ASHG_RS03985

75. anteisoheptadecanoyl-CDPdiacylglycerol-serine O-phosphatidyltransferase, EC 2.7.8.8
   CDP-1,2-dianteisoheptadecanoylglycerol (14-methyl-hexadecanoyl, anteiso-C17) + L-serine → CMP + H+ + Phosphatidylserine (14-methyl-hexadecanoyl, anteiso-C17)  (cytosol)

76. anteisoheptadecanoyl-phosphatidylserine decarboxylase, EC 4.1.1.65
   H+ + Phosphatidylserine (14-methyl-hexadecanoyl, anteiso-C17) → CO2 + Phosphatidylethanolamine (14-methyl-hexadecanoyl, anteiso-C17)  (cytosol)

77. anteisoheptadecanoyl-phosphatidic acid phosphatase, EC 3.1.3.4
   H2O + 1,2-dianteisoheptadecanoyl-sn-glycerol 3-phosphate (14-methyl-hexadecanoyl, anteiso-C17) → 1,2-Dianteisoheptadecanoyl-sn-glycerol + phosphate  (cytosol)

78. anteisoheptadecanoyl-UDP-glucosyltransferase (monoglucosyl)
   1,2-Dianteisoheptadecanoyl-sn-glycerol + UDPglucose ⇌ H+ + Monoglucosyl-1,2 dianteisoheptadecanoylglycerol + UDP  (cytosol)

79. anteisoheptadecanoyl-UDP-glucosyltransferase (diglucosyl)
   Monoglucosyl-1,2 dianteisoheptadecanoylglycerol + UDPglucose ⇌ Diglucosyl-1,2 dianteisoheptadecanoylglycerol + H+ + UDP  (cytosol)

80. anteisoheptadecanoyl-Diacylglycerol kinase, EC 2.7.1.107
   1,2-Dianteisoheptadecanoyl-sn-glycerol + ATP → ADP + H+ + 1,2-dianteisoheptadecanoyl-sn-glycerol 3-phosphate (14-methyl-hexadecanoyl, anteiso-C17)  (cytosol)
   Genes: ASHG_RS05155

81. isotetradecanoyl-glycerol-3-phosphate O-acyltransferase, EC 2.3.1.15
   Glycerol 3-phosphate + H+ + fa1coa,Iso-C14:0 CoA Isotetradecanoyl-CoA → 1-isotetradecanoyl-sn-glycerol 3-phosphate (12-methyl-tridecanoyl, iso-C14) + CoA  (cytosol)
   Genes: ASHG_RS02130 and ASHG_RS03475

82. isotetradecanoyl-1-acylglycerol-3-phosphate O-acyltransferase, EC 2.3.1.51
   1-isotetradecanoyl-sn-glycerol 3-phosphate (12-methyl-tridecanoyl, iso-C14) + fa1coa,Iso-C14:0 CoA Isotetradecanoyl-CoA → CoA + H+ + 1,2-diisotetradecanoyl-sn-glycerol 3-phosphate (12-methyl-tridecanoyl, iso-C14)  (cytosol)
   Genes: ASHG_RS01555

83. isotetradecanoyl-phosphatidate cytidylyltransferase, EC 2.7.7.41
   CTP + H+ + 1,2-diisotetradecanoyl-sn-glycerol 3-phosphate (12-methyl-tridecanoyl, iso-C14) → CDP-1,2-diisotetradecanoylglycerol (12-methyl-tridecanoyl, iso-C14) + Diphosphate  (cytosol)
   Genes: ASHG_RS04185

84. isotetradecanoyl-CDPdiacylglycerolsn-glycerol-3-phosphate 3-phosphatidyltransferase, EC 2.7.8.5
   CDP-1,2-diisotetradecanoylglycerol (12-methyl-tridecanoyl, iso-C14) + Glycerol 3-phosphate → CMP + H+ + Phosphatidylglycerophosphate (12-methyltridecanoyl, iso-C14)  (cytosol)
   Genes: ASHG_RS04095

85. isotetradecanoyl-Phosphatidylglycerophosphate phosphohydrolase, EC 3.1.3.27
   H2O + Phosphatidylglycerophosphate (12-methyltridecanoyl, iso-C14) → Phosphatidylglycerol (12-methyltridecanoyl, iso-C14) + phosphate  (cytosol)
   Genes: ASHG_RS03985

86. isopentadecanoyl-glycerol-3-phosphate O-acyltransferase, EC 2.3.1.15
   Glycerol 3-phosphate + H+ + fa3coa,Iso-C15:0 CoA Isopentadecanoyl-CoA → 1-isopentadecanoyl-sn-glycerol 3-phosphate (13-methyl-tetradecanoyl, iso-C15) + CoA  (cytosol)
   Genes: ASHG_RS02130 and ASHG_RS03475

87. isopentadecanoyl-1-acylglycerol-3-phosphate O-acyltransferase, EC 2.3.1.51
   1-isopentadecanoyl-sn-glycerol 3-phosphate (13-methyl-tetradecanoyl, iso-C15) + fa3coa,Iso-C15:0 CoA Isopentadecanoyl-CoA → CoA + H+ + 1,2-diisopentadecanoyl-sn-glycerol 3-phosphate (13-methyl-tetradecanoyl, iso-C15)  (cytosol)
   Genes: ASHG_RS01555

88. isopentadecanoyl-phosphatidate cytidylyltransferase, EC 2.7.7.41
   CTP + H+ + 1,2-diisopentadecanoyl-sn-glycerol 3-phosphate (13-methyl-tetradecanoyl, iso-C15) → CDP-1,2-diisopentadecanoylglycerol (13-methyl-tetradecanoyl, iso-C15) + Diphosphate  (cytosol)
   Genes: ASHG_RS04185

89. isopentadecanoyl-CDPdiacylglycerolsn-glycerol-3-phosphate 3-phosphatidyltransferase, EC 2.7.8.5
   CDP-1,2-diisopentadecanoylglycerol (13-methyl-tetradecanoyl, iso-C15) + Glycerol 3-phosphate → CMP + H+ + Phosphatidylglycerophosphate (13-methyltetradecanoyl, iso-C15)  (cytosol)
   Genes: ASHG_RS04095

90. isopentadecanoyl-Phosphatidylglycerophosphate phosphohydrolase, EC 3.1.3.27
   H2O + Phosphatidylglycerophosphate (13-methyltetradecanoyl, iso-C15) → Phosphatidylglycerol (13-methyltetradecanoyl, iso-C15) + phosphate  (cytosol)
   Genes: ASHG_RS03985

91. isohexadecanoyl-glycerol-3-phosphate O-acyltransferase, EC 2.3.1.15
   Glycerol 3-phosphate + H+ + fa6coa,Iso-C16:0 CoA Isohexadecanoyl-CoA → 1-isohexadecanoyl-sn-glycerol 3-phosphate (14-methyl-pentadecanoyl, iso-C16) + CoA  (cytosol)
   Genes: ASHG_RS02130 and ASHG_RS03475

92. isohexadecanoyl-1-acylglycerol-3-phosphate O-acyltransferase, EC 2.3.1.51
   1-isohexadecanoyl-sn-glycerol 3-phosphate (14-methyl-pentadecanoyl, iso-C16) + fa6coa,Iso-C16:0 CoA Isohexadecanoyl-CoA → CoA + H+ + 1,2-diisohexadecanoyl-sn-glycerol 3-phosphate (14-methyl-pentadecanoyl, iso-C16)  (cytosol)
   Genes: ASHG_RS01555

93. isohexadecanoyl-phosphatidate cytidylyltransferase, EC 2.7.7.41
   CTP + H+ + 1,2-diisohexadecanoyl-sn-glycerol 3-phosphate (14-methyl-pentadecanoyl, iso-C16) → CDP-1,2-diisohexadecanoylglycerol (14-methyl-pentadecanoyl, iso-C16) + Diphosphate  (cytosol)
   Genes: ASHG_RS04185

94. isohexadecanoyl-CDPdiacylglycerolsn-glycerol-3-phosphate 3-phosphatidyltransferase, EC 2.7.8.5
   CDP-1,2-diisohexadecanoylglycerol (14-methyl-pentadecanoyl, iso-C16) + Glycerol 3-phosphate → CMP + H+ + Phosphatidylglycerophosphate (14-methylpentadecanoyl, iso-C16)  (cytosol)
   Genes: ASHG_RS04095

95. isohexadecanoyl-Phosphatidylglycerophosphate phosphohydrolase, EC 3.1.3.27
   H2O + Phosphatidylglycerophosphate (14-methylpentadecanoyl, iso-C16) → Phosphatidylglycerol (14-methylpentadecanoyl, iso-C16) + phosphate  (cytosol)
   Genes: ASHG_RS03985

96. isoheptadecanoyl-glycerol-3-phosphate O-acyltransferase, EC 2.3.1.15
   Glycerol 3-phosphate + fa11coa, Iso-C17:0 CoA Isoheptadecanoyl-CoA → 1-isoheptadecanoyl-sn-glycerol 3-phosphate (15-methyl-hexadecanoyl, iso-C17) + CoA  (cytosol)
   Genes: ASHG_RS02130 and ASHG_RS03475

97. glycerol-3-phosphate cytidylyltransferase, EC 2.7.7.39
   CTP + Glycerol 3-phosphate + H+ → CDPglycerol + Diphosphate  (cytosol)

98. glycerol-3-phosphate dehydrogenase (NADP), EC 1.1.1.94
   Glycerol 3-phosphate + NADP+ → Dihydroxyacetone phosphate + H+ + NADPH  (cytosol)
   Genes: ASHG_RS05455 or ASHG_RS02125

99. isoheptadecanoyl-CDPdiacylglycerol-serine O-phosphatidyltransferase, EC 2.7.8.8
   CDP-1,2-diisoheptadecanoylglycerol (15-methyl-hexadecanoyl, iso-C17) + L-serine → CMP + H+ + Phosphatidylserine (15-methyl-hexadecanoyl, iso-C17)  (cytosol)

100. isoheptadecanoyl-phosphatidylserine decarboxylase, EC 4.1.1.65
   H+ + Phosphatidylserine (15-methyl-hexadecanoyl, iso-C17) → CO2 + Phosphatidylethanolamine (15-methyl-hexadecanoyl, iso-C17)  (cytosol)

101. isoheptadecanoyl-phosphatidic acid phosphatase, EC 3.1.3.4
   H2O + 1,2-diisoheptadecanoyl-sn-glycerol 3-phosphate (15-methyl-hexadecanoyl, iso-C17) → 1,2-Diisoheptadecanoyl-sn-glycerol + phosphate  (cytosol)

102. isoheptadecanoyl-Diacylglycerol kinase, EC 2.7.1.107
   1,2-Diisoheptadecanoyl-sn-glycerol + ATP → ADP + H+ + 1,2-diisoheptadecanoyl-sn-glycerol 3-phosphate (15-methyl-hexadecanoyl, iso-C17)  (cytosol)
   Genes: ASHG_RS05155

103. diacylglycerol kinase (n-C12:0), EC 2.7.1.107
   1,2-Diacyl-sn-glycerol (didodecanoyl, n-C12:0) + ATP → ADP + H+ + 1,2-didodecanoyl-sn-glycerol 3-phosphate  (cytosol)
   Genes: ASHG_RS05155

104. diacylglycerol kinase (n-C14:0), EC 2.7.1.107
   1,2-Diacyl-sn-glycerol (ditetradecanoyl, n-C14:0) + ATP → ADP + H+ + 1,2-ditetradecanoyl-sn-glycerol 3-phosphate  (cytosol)
   Genes: ASHG_RS05155

105. diacylglycerol kinase (n-C14:1), EC 2.7.1.107
   1,2-Diacyl-sn-glycerol (ditetradec-7-enoyl, n-C14:1) + ATP → ADP + H+ + 1,2-ditetradec-7-enoyl-sn-glycerol 3-phosphate  (cytosol)
   Genes: ASHG_RS05155

106. diacylglycerol kinase (n-C16:0), EC 2.7.1.107
   1,2-Diacyl-sn-glycerol (dihexadecanoyl, n-C16:0) + ATP → ADP + H+ + 1,2-dihexadecanoyl-sn-glycerol 3-phosphate  (cytosol)
   Genes: ASHG_RS05155

107. diacylglycerol kinase (n-C16:1), EC 2.7.1.107
   1,2-Diacyl-sn-glycerol (dihexadec-9-enoyl, n-C16:1) + ATP → ADP + H+ + 1,2-dihexadec-9-enoyl-sn-glycerol 3-phosphate  (cytosol)
   Genes: ASHG_RS05155

108. diacylglycerol kinase (n-C18:1), EC 2.7.1.107
   1,2-Diacyl-sn-glycerol (dioctadec-11-enoyl, n-C18:1) + ATP → ADP + H+ + 1,2-dioctadec-11-enoyl-sn-glycerol 3-phosphate  (cytosol)
   Genes: ASHG_RS05155

109. Glycerophosphodiester Phosphodiesterase (Glycerophosphocholine), EC 3.1.4.2, 3.1.4.46
   sn-Glycero-3-phosphocholine + H2O → Choline + Glycerol 3-phosphate + H+  (cytosol)
   Genes: ASHG_RS06685

110. anteisopentadecanoyl-Diacylglycerol kinase, EC 2.7.1.107
   1,2-Dianteisopentadecanoyl-sn-glycerol + ATP → ADP + H+ + 1,2-dianteisopentadecanoyl-sn-glycerol 3-phosphate (12-methyl-tetradecanoyl, anteiso-C15)  (cytosol)
   Genes: ASHG_RS05155

111. isohexadecanoyl-Diacylglycerol kinase, EC 2.7.1.107
   1,2-Diisohexadecanoyl-sn-glycerol + ATP → ADP + H+ + 1,2-diisohexadecanoyl-sn-glycerol 3-phosphate (14-methyl-pentadecanoyl, iso-C16)  (cytosol)
   Genes: ASHG_RS05155

112. isopentadecanoyl-Diacylglycerol kinase, EC 2.7.1.107
   1,2-Diisopentadecanoyl-sn-glycerol + ATP → ADP + H+ + 1,2-diisopentadecanoyl-sn-glycerol 3-phosphate (13-methyl-tetradecanoyl, iso-C15)  (cytosol)
   Genes: ASHG_RS05155

113. isotetradecanoyl-Diacylglycerol kinase, EC 2.7.1.107
   1,2-Diisotetradecanoyl-sn-glycerol + ATP → ADP + H+ + 1,2-diisotetradecanoyl-sn-glycerol 3-phosphate (12-methyl-tridecanoyl, iso-C14)  (cytosol)
   Genes: ASHG_RS05155

114. Lysophospholipase L1 (2-acylglycerophosphoethanolamine, n-C12:0), EC 3.1.1.5
   1-Acyl-sn-glycero-3-phosphoethanolamine (n-C12:0) + H2O → laurate + sn-Glycero-3-phosphoethanolamine + H+  (cytosol)
   Genes: ASHG_RS06115 or ASHG_RS00540

115. Glycerophosphodiester phosphodiesterase (Glycerophosphoethanolamine), EC 3.1.4.46
   sn-Glycero-3-phosphoethanolamine + H2O → Ethanolamine + Glycerol 3-phosphate + H+  (cytosol)
   Genes: ASHG_RS06685

116. Lysophospholipase L1 (2-acylglycerophosphoethanolamine, n-C14:0), EC 3.1.1.5
   1-Acyl-sn-glycero-3-phosphoethanolamine (n-C14:0) + H2O → sn-Glycero-3-phosphoethanolamine + H+ + tetradecanoate (n-C14:0)  (cytosol)
   Genes: ASHG_RS06115 or ASHG_RS00540

117. Lysophospholipase L1 (2-acylglycerophosphoethanolamine, n-C14:1), EC 3.1.1.5
   1-Acyl-sn-glycero-3-phosphoethanolamine (n-C14:1) + H2O → sn-Glycero-3-phosphoethanolamine + H+ + tetradecenoate (n-C14:1)  (cytosol)
   Genes: ASHG_RS00540 or ASHG_RS06115

118. Lysophospholipase L1 (2-acylglycerophosphoethanolamine, n-C16:0), EC 3.1.1.5
   1-Acyl-sn-glycero-3-phosphoethanolamine (n-C16:0) + H2O → sn-Glycero-3-phosphoethanolamine + H+ + Hexadecanoate (n-C16:0)  (cytosol)
   Genes: ASHG_RS06115 or ASHG_RS00540

119. Lysophospholipase L1 (2-acylglycerophosphoethanolamine, n-C16:1), EC 3.1.1.5
   1-Acyl-sn-glycero-3-phosphoethanolamine (n-C16:1) + H2O → sn-Glycero-3-phosphoethanolamine + H+ + Hexadecenoate (n-C16:1)  (cytosol)
   Genes: ASHG_RS06115 or ASHG_RS00540

120. Lysophospholipase L1 (2-acylglycerophosphoethanolamine, n-C18:0), EC 3.1.1.5
   1-Acyl-sn-glycero-3-phosphoethanolamine (n-C18:0) + H2O → sn-Glycero-3-phosphoethanolamine + H+ + octadecanoate (n-C18:0)  (cytosol)
   Genes: ASHG_RS00540 or ASHG_RS06115

121. Lysophospholipase L1 (2-acylglycerophosphoethanolamine, n-C18:1), EC 3.1.1.5
   1-Acyl-sn-glycero-3-phosphoethanolamine (n-C18:1) + H2O → sn-Glycero-3-phosphoethanolamine + H+ + octadecenoate (n-C18:1)  (cytosol)
   Genes: ASHG_RS06115 or ASHG_RS00540

122. Lysophospholipase L1 (2-acylglycerophosphoglycerol, n-C12:0), EC 3.1.1.5
   1-Acyl-sn-glycero-3-phosphoglycerol (n-C12:0) + H2O → laurate + Glycerophosphoglycerol + H+  (cytosol)
   Genes: ASHG_RS06115 or ASHG_RS00540

123. Glycerophosphodiester phosphodiesterase (Glycerophosphoglycerol), EC 3.1.4.46
   Glycerophosphoglycerol + H2O → Glycerol 3-phosphate + Glycerol + H+  (cytosol)
   Genes: ASHG_RS06685

124. Lysophospholipase L1 (2-acylglycerophosphoglycerol, n-C14:0), EC 3.1.1.5
   1-Acyl-sn-glycero-3-phosphoglycerol (n-C14:0) + H2O → Glycerophosphoglycerol + H+ + tetradecanoate (n-C14:0)  (cytosol)
   Genes: ASHG_RS00540 or ASHG_RS06115

125. Lysophospholipase L1 (2-acylglycerophosphoglycerol, n-C14:1), EC 3.1.1.5
   1-Acyl-sn-glycero-3-phosphoglycerol (n-C14:1) + H2O → Glycerophosphoglycerol + H+ + tetradecenoate (n-C14:1)  (cytosol)
   Genes: ASHG_RS00540 or ASHG_RS06115

126. Lysophospholipase L1 (2-acylglycerophosphoglycerol, n-C16:0), EC 3.1.1.5
   1-Acyl-sn-glycero-3-phosphoglycerol (n-C16:0) + H2O → Glycerophosphoglycerol + H+ + Hexadecanoate (n-C16:0)  (cytosol)
   Genes: ASHG_RS06115 or ASHG_RS00540

127. Lysophospholipase L1 (2-acylglycerophosphoglycerol, n-C16:1), EC 3.1.1.5
   1-Acyl-sn-glycero-3-phosphoglycerol (n-C16:1) + H2O → Glycerophosphoglycerol + H+ + Hexadecenoate (n-C16:1)  (cytosol)
   Genes: ASHG_RS06115 or ASHG_RS00540

128. Lysophospholipase L1 (2-acylglycerophosphoglycerol, n-C18:0), EC 3.1.1.5
   1-Acyl-sn-glycero-3-phosphoglycerol (n-C18:0) + H2O → Glycerophosphoglycerol + H+ + octadecanoate (n-C18:0)  (cytosol)
   Genes: ASHG_RS00540 or ASHG_RS06115

129. Lysophospholipase L1 (2-acylglycerophosphoglycerol, n-C18:1), EC 3.1.1.5
   1-Acyl-sn-glycero-3-phosphoglycerol (n-C18:1) + H2O → Glycerophosphoglycerol + H+ + octadecenoate (n-C18:1)  (cytosol)
   Genes: ASHG_RS06115 or ASHG_RS00540

130. Lysophospholipase L2 (2-acylglycerophosphotidate, n-C12:0), EC 3.1.1.5
   2-dodecanoyl-sn-glycerol 3-phosphate + H2O → laurate + Glycerol 3-phosphate + 2 H+  (cytosol)
   Genes: ASHG_RS00540 or ASHG_RS06115

131. Lysophospholipase L2 (2-acylglycerophosphotidate, n-C14:0), EC 3.1.1.5
   2-tetradecanoyl-sn-glycerol 3-phosphate + H2O → Glycerol 3-phosphate + 2 H+ + tetradecanoate (n-C14:0)  (cytosol)
   Genes: ASHG_RS06115 or ASHG_RS00540

132. Lysophospholipase L2 (2-acylglycerophosphotidate, n-C14:1), EC 3.1.1.5
   2-tetradec-7-enoyl-sn-glycerol 3-phosphate + H2O → Glycerol 3-phosphate + 2 H+ + tetradecenoate (n-C14:1)  (cytosol)
   Genes: ASHG_RS06115 or ASHG_RS00540

133. Lysophospholipase L2 (2-acylglycerophosphotidate, n-C16:0), EC 3.1.1.5
   2-hexadecanoyl-sn-glycerol 3-phosphate + H2O → Glycerol 3-phosphate + 2 H+ + Hexadecanoate (n-C16:0)  (cytosol)
   Genes: ASHG_RS06115 or ASHG_RS00540

134. Lysophospholipase L2 (2-acylglycerophosphotidate, n-C16:1), EC 3.1.1.5
   2-hexadec-9-enoyl-sn-glycerol 3-phosphate + H2O → Glycerol 3-phosphate + 2 H+ + Hexadecenoate (n-C16:1)  (cytosol)
   Genes: ASHG_RS06115 or ASHG_RS00540

135. Lysophospholipase L2 (2-acylglycerophosphotidate, n-C18:0), EC 3.1.1.5
   2-octadecanoyl-sn-glycerol 3-phosphate + H2O → Glycerol 3-phosphate + 2 H+ + octadecanoate (n-C18:0)  (cytosol)
   Genes: ASHG_RS00540 or ASHG_RS06115

136. Lysophospholipase L2 (2-acylglycerophosphotidate, n-C18:1), EC 3.1.1.5
   2-octadec-11-enoyl-sn-glycerol 3-phosphate + H2O → Glycerol 3-phosphate + 2 H+ + octadecenoate (n-C18:1)  (cytosol)
   Genes: ASHG_RS06115 or ASHG_RS00540

137. Lysophospholipase L2 (2-acylglycerophosphoethanolamine, n-C12:0), EC 3.1.1.5
   2-Acyl-sn-glycero-3-phosphoethanolamine (n-C12:0) + H2O → laurate + sn-Glycero-3-phosphoethanolamine + H+  (cytosol)
   Genes: ASHG_RS06115 or ASHG_RS00540

138. Lysophospholipase L2 (2-acylglycerophosphoethanolamine, n-C14:0), EC 3.1.1.5
   2-Acyl-sn-glycero-3-phosphoethanolamine (n-C14:0) + H2O → sn-Glycero-3-phosphoethanolamine + H+ + tetradecanoate (n-C14:0)  (cytosol)
   Genes: ASHG_RS00540 or ASHG_RS06115

139. Lysophospholipase L2 (2-acylglycerophosphoethanolamine, n-C14:1), EC 3.1.1.5
   2-Acyl-sn-glycero-3-phosphoethanolamine (n-C14:1) + H2O → sn-Glycero-3-phosphoethanolamine + H+ + tetradecenoate (n-C14:1)  (cytosol)
   Genes: ASHG_RS00540 or ASHG_RS06115

140. Lysophospholipase L2 (2-acylglycerophosphoethanolamine, n-C16:0), EC 3.1.1.5
   2-Acyl-sn-glycero-3-phosphoethanolamine (n-C16:0) + H2O → sn-Glycero-3-phosphoethanolamine + H+ + Hexadecanoate (n-C16:0)  (cytosol)
   Genes: ASHG_RS00540 or ASHG_RS06115

141. Lysophospholipase L2 (2-acylglycerophosphoethanolamine, n-C16:1), EC 3.1.1.5
   2-Acyl-sn-glycero-3-phosphoethanolamine (n-C16:1) + H2O → sn-Glycero-3-phosphoethanolamine + H+ + Hexadecenoate (n-C16:1)  (cytosol)
   Genes: ASHG_RS00540 or ASHG_RS06115

142. Lysophospholipase L2 (2-acylglycerophosphoethanolamine, n-C18:0), EC 3.1.1.5
   2-Acyl-sn-glycero-3-phosphoethanolamine (n-C18:0) + H2O → sn-Glycero-3-phosphoethanolamine + H+ + octadecanoate (n-C18:0)  (cytosol)
   Genes: ASHG_RS06115 or ASHG_RS00540

143. Lysophospholipase L2 (2-acylglycerophosphoethanolamine, n-C18:1), EC 3.1.1.5
   2-Acyl-sn-glycero-3-phosphoethanolamine (n-C18:1) + H2O → sn-Glycero-3-phosphoethanolamine + H+ + octadecenoate (n-C18:1)  (cytosol)
   Genes: ASHG_RS00540 or ASHG_RS06115

144. Lysophospholipase L2 (2-acylglycerophosphoglycerol, n-C12:0), EC 3.1.1.5
   2-Acyl-sn-glycero-3-phosphoglycerol (n-C12:0) + H2O → laurate + Glycerophosphoglycerol + H+  (cytosol)
   Genes: ASHG_RS06115 or ASHG_RS00540

145. Lysophospholipase L2 (2-acylglycerophosphoglycerol, n-C14:0), EC 3.1.1.5
   2-Acyl-sn-glycero-3-phosphoglycerol (n-C14:0) + H2O → Glycerophosphoglycerol + H+ + tetradecanoate (n-C14:0)  (cytosol)
   Genes: ASHG_RS06115 or ASHG_RS00540

146. Lysophospholipase L2 (2-acylglycerophosphoglycerol, n-C14:1), EC 3.1.1.5
   2-Acyl-sn-glycero-3-phosphoglycerol (n-C14:1) + H2O → Glycerophosphoglycerol + H+ + tetradecenoate (n-C14:1)  (cytosol)
   Genes: ASHG_RS06115 or ASHG_RS00540

147. Lysophospholipase L2 (2-acylglycerophosphoglycerol, n-C16:0), EC 3.1.1.5
   2-Acyl-sn-glycero-3-phosphoglycerol (n-C16:0) + H2O → Glycerophosphoglycerol + H+ + Hexadecanoate (n-C16:0)  (cytosol)
   Genes: ASHG_RS00540 or ASHG_RS06115

148. Lysophospholipase L2 (2-acylglycerophosphoglycerol, n-C16:1), EC 3.1.1.5
   2-Acyl-sn-glycero-3-phosphoglycerol (n-C16:1) + H2O → Glycerophosphoglycerol + H+ + Hexadecenoate (n-C16:1)  (cytosol)
   Genes: ASHG_RS00540 or ASHG_RS06115

149. Lysophospholipase L2 (2-acylglycerophosphoglycerol, n-C18:0), EC 3.1.1.5
   2-Acyl-sn-glycero-3-phosphoglycerol (n-C18:0) + H2O → Glycerophosphoglycerol + H+ + octadecanoate (n-C18:0)  (cytosol)
   Genes: ASHG_RS00540 or ASHG_RS06115

150. Lysophospholipase L2 (2-acylglycerophosphoglycerol, n-C18:1), EC 3.1.1.5
   2-Acyl-sn-glycero-3-phosphoglycerol (n-C18:1) + H2O → Glycerophosphoglycerol + H+ + octadecenoate (n-C18:1)  (cytosol)
   Genes: ASHG_RS00540 or ASHG_RS06115

151. Malonyl-ACP synthase
   Acetoacetyl-ACP + CO2 + CoA → Acetyl-CoA + H+ + Malonyl-[acyl-carrier protein]  (cytosol)

Genes: ASHG_RS01555, ASHG_RS05155, ASHG_RS04185, ASHG_RS00475, ASHG_RS00470, ASHG_RS02130, ASHG_RS03475, ASHG_RS05455, ASHG_RS02125, ASHG_RS02795, ASHG_RS07460, ASHG_RS06685, ASHG_RS00540, ASHG_RS06115, ASHG_RS03985, ASHG_RS04095

Subsystem: Glycerophospholipid metabolism